IMP biosynthesis via salvage pathway in Cryobacterium psychrotolerans

Class: Purine metabolism. Proteins placed by automatic annotation (unreviewed entries).

Sub-pathway: IMP from hypoxanthine
Step 1 of 1: hypoxanthine phosphoribosyltransferase (EC 2.4.2.8). Genes: SAMN05216282_10938 (A0A1G9DGZ7)
  IMP + diphosphate = hypoxanthine + 5-phospho-alpha-D-ribose 1-diphosphate [RHEA:17973]
  GMP + diphosphate = guanine + 5-phospho-alpha-D-ribose 1-diphosphate [RHEA:25424]
